Flp/Tad pili in Aggregatimonas sangjinii F202Z8

Genome GCF_005943945.1 (Bacteroidota); 1 of 12 orthologous groups present.

- TadD, Flp/Tad pilus assembly pilotin TadD, contains TPR repeats (COG5010): FGM00_RS05150 (WP_138851877.1, 1103 aa), FGM00_RS08665 (WP_138852521.1, 581 aa), FGM00_RS11860 (WP_138853112.1, 287 aa), FGM00_RS15500 (WP_138853780.1, 652 aa), FGM00_RS18800 (WP_138854398.1, 252 aa)
Not found in this genome: CpaA (COG4960), CpaB (COG3745), CpaC (COG4964), CpaE (COG4963), CpaF (COG4962), Flp (COG3847), RcpB (COG6008), TadB (COG4965), TadC (COG2064), TadE (COG4961), TadF (COG6007)
